A KEGG organism pathway
Organism: Flavobacterium oreochromis (Prokaryotes > Bacteria > Bacteroidota > Flavobacterium)
Projected from a reference pathway through KEGG orthologs, so not all of it need apply to this organism.

Reaction sequence 1 (genes listed for only part of it)
Step 1: Hydroxyproline <=> cis-4-Hydroxy-D-proline (R03296, EC 5.1.1.8). Catalysed by 4-hydroxyproline epimerase: JJC03_08370.
Step 2: cis-4-Hydroxy-D-proline => 1-Pyrroline-4-hydroxy-2-carboxylate. Reaction R11428. No gene is listed for this step.
Step 3: 1-Pyrroline-4-hydroxy-2-carboxylate => 2,5-Dioxopentanoate. 1-Pyrroline-4-hydroxy-2-carboxylate + H2O <=> 2,5-Dioxopentanoate + Ammonia (R02280, EC 3.5.4.22). Catalysed by 1-pyrroline-4-hydroxy-2-carboxylate deaminase: JJC03_08360.
Step 4: 2,5-Dioxopentanoate => 2-Oxoglutarate. 2,5-Dioxopentanoate + NADP+ + H2O <=> 2-Oxoglutarate + NADPH + H+ (R00264, EC 1.2.1.26). Catalysed by 2,5-dioxopentanoate dehydrogenase: JJC03_08365.

Further reactions
- L-Arginine <=> D-Arginine (R00567, EC 5.1.1.10). Catalysed by amino-acid racemase: JJC03_14755.
- D-Alanine => D-Alanyl-D-alanine. ATP + 2 D-Alanine <=> ADP + Orthophosphate + D-Alanyl-D-alanine (R01150, EC 6.3.2.4). Catalysed by D-alanine-D-alanine ligase: JJC03_12545.
- L-Glutamine <=> D-Glutamine (R00579, EC 5.1.1.10). Catalysed by amino-acid racemase: JJC03_14755.
- L-Serine <=> D-Serine (R00589, EC 5.1.1.10). Catalysed by amino-acid racemase: JJC03_14755.
- L-Ornithine <=> D-Ornithine (R00672, EC 5.1.1.10). Catalysed by amino-acid racemase: JJC03_14755.
- L-Cysteine <=> D-Cysteine (R00903, EC 5.1.1.10). Catalysed by amino-acid racemase: JJC03_14755.
- LL-2,6-Diaminoheptanedioate <=> meso-2,6-Diaminoheptanedioate (R02735, EC 5.1.1.7). Catalysed by diaminopimelate epimerase: JJC03_08930.
- L-Lysine <=> D-Lysine (R00460, EC 5.1.1.10). Catalysed by amino-acid racemase: JJC03_14755.

This pathway is D-Amino acid metabolism - Flavobacterium oreochromis.
KEGG pathway foe00470
Class: Metabolism > Metabolism of other amino acids
